A KEGG organism pathway
Organism: Zhongshania aliphaticivorans (Prokaryotes > Bacteria > other Gammaproteobacteria > Zhongshania)
The steps and any description are KEGG's general ones. This genome's genes are matched to them by orthology.
Only part of this genome's gene assignments is listed here.

## Reactions
  1D-myo-Inositol 3-phosphate => myo-Inositol. 1D-myo-Inositol 3-phosphate + H2O <=> myo-Inositol + Orthophosphate (R01187, EC 3.1.3.25). Catalysed by myo-inositol-1(or 4)-monophosphatase: AZF00_07415.
  Inositol 1-phosphate => myo-Inositol. Inositol 1-phosphate + H2O <=> myo-Inositol + Orthophosphate (R01185, EC 3.1.3.25). Catalysed by myo-inositol-1(or 4)-monophosphatase: AZF00_07415.
  Glycerone phosphate => D-Glyceraldehyde 3-phosphate. D-Glyceraldehyde 3-phosphate <=> Glycerone phosphate (R01015, EC 5.3.1.1). Catalysed by triosephosphate isomerase (TIM): AZF00_03455.
  myo-Inositol 4-phosphate => myo-Inositol. myo-Inositol 4-phosphate + H2O <=> myo-Inositol + Orthophosphate (R01186, EC 3.1.3.25). Catalysed by myo-inositol-1(or 4)-monophosphatase: AZF00_07415.

This pathway is Inositol phosphate metabolism - Zhongshania aliphaticivorans.
KEGG pathway zal00562
Class: Metabolism > Carbohydrate metabolism
